MapMan bin: RNA processing > pre-mRNA splicing > U1/U2/U4/U5-associated Sm accessory ribonucleoprotein complex > component Sm-E
Species: Triticum dicoccoides
Database: MapMan bin assignment (PLAZA 5.0)
Identifier: 16.2.2.5
Parent bin: RNA processing > pre-mRNA splicing > U1/U2/U4/U5-associated Sm accessory ribonucleoprotein complex

Genes assigned to this bin (4):
LOC119328144, LOC119337594, TRIDC6AG011490, TRIDC6BG015620
